EMBL GEMs Bifidobacterium bombi DSM 19703, a genome-scale metabolic model of Bifidobacterium bombi DSM 19703: subsystems with one or two reactions
The model file names no subsystems; reactions are grouped by the subsystem or pathway that their identifiers have in BiGG, VMH, KEGG or MetaCyc, so a group may be only a fragment of its pathway.

Benzoate degradation
- CoA + 3-Oxoadipyl-CoA -> Acetyl-CoA + Succinyl-CoA in the cytosol. 3-oxoadipyl-CoA thiolase (EC 2.3.1.174), encoded by WP_044086949.1.

Tyrosine metabolism
- 5-Carboxymethyl-2-hydroxymuconate -> 5-Carboxy-2-oxohept-3-enedioate in the cytosol. 5 carboxymethyl 2 hydroxymuconate delta isomerase (EC 5.3.3.10), no gene assigned.
- 2-Hydroxyhepta-2-4-dienedioate <-> 2-Oxohept-3-ene-1,7-dioate in the cytosol. 2-hydroxyhepta-2,4-diene-1,7-dioate isomerase, encoded by WP_044087067.1.

Aminosugars metabolism
- N-Acetyl-D-glucosamine 6-phosphate <-> N-Acetyl-D-glucosamine 1-phosphate in the cytosol. Phosphoacetylglucosamine mutase (EC 5.4.2.3), encoded by WP_044087103.1.

Pyruvate Met
- Acetyl phosphate + H2O -> Acetate + H+ + Phosphate in the cytosol. Acylphosphatase (2) (EC 3.6.1.7), encoded by WP_044087697.1.

Nucleotides
- DAMP + DATP <-> 2 DADP in the cytosol. Adenylate kinase (d form), encoded by WP_081867443.1.

Purine metabolism (De novo)
- 5-amino-1-(5-phospho-D-ribosyl)imidazole + ATP + CO2 + H2O -> 5-amino-1-(5-phospho-D-ribosyl)imidazole-4-carboxylate + ADP + 2 H+ + Phosphate in the cytosol. Phosphoribosylaminoimidazole carboxylase  ATP dependent, encoded by WP_044087447.1 and WP_044087503.1.

IMP Biosynthesis
- 5-amino-1-(5-phospho-D-ribosyl)imidazole + CO2 <-> 5-amino-1-(5-phospho-D-ribosyl)imidazole-4-carboxylate + H+ in the cytosol. Phosphoribosylaminoimidazole carboxylase (EC 4.1.1.21), no gene assigned.

Sulfur metabolism
- Adenosine 5'-phosphosulfate + Reduced thioredoxin -> AMP + 2 H+ + Sulfite + Oxidized thioredoxin in the cytosol. Adenosine 5'-phosphosulfate reductase; (EC 1.8.4.10), no gene assigned.
- 2 Reduced glutathione + Thiosulfate <-> Oxidized glutathione + Hydrogen sulfide + Sulfite in the cytosol. Thiosulfate Reductase (EC 2.8.1.3), no gene assigned.

Aromatic Compound degradation
- CoA + 4 H+ + O-Succinylbenzoyl-CoA <-> Succinyl-CoA + Benzoyl-CoA in the cytosol. Benzoylsuccinyl-CoA thiolase, no gene assigned.
- 4 H+ + Succinyl-CoA + Benzoate <-> Succinate + Benzoyl-CoA in the cytosol. Succinyl:benzoate CoA transferase, no gene assigned.

Cellulose Metabolism
- 2 H2O + Cellulose (n=6 repeating units) -> 3 Cellobiose in the cytosol. Celluase, no gene assigned.

Secondary transporters
- H+ [extracellular space] + Chorismate [extracellular space] <-> Chorismate [cytosol] + H+ [cytosol]. Chorismate transport inout via proton symport, no gene assigned.

Pyrimidine metabolism
- CTP + H+ + H2O -> Ammonium + UTP in the cytosol. DCTP deaminase (EC 3.5.4.13), encoded by WP_044087487.1.

Purine metabolism
- ATP + Deoxyguanosine -> ADP + DGMP + H+ in the cytosol. Deoxyguanosine kinase (EC 2.7.1.113, 2.7.1.145, 2.7.1.74), no gene assigned.
- ATP + IDP -> ADP + ITP in the cytosol. Nucleoside diphosphate kinase  ATPIDP (EC 2.7.4.6), no gene assigned.

Folate biosynthesis
- Dihydroneopterin -> Glycolaldehyde + 2 Amino 4 hydroxy 6 hydroxymethyl 7 8 dihydropteridine in the cytosol. Dihydroneopterin aldolase, no gene assigned.
- 4-Aminobenzoate + 2 Amino 4 hydroxy 6 hydroxymethyl 7 8 dihydropteridine -> Dihydropteroate + H2O in the cytosol. Dihydropteroate synthase, no gene assigned.

Phenylacetyl-CoA pathway
- CoA + 2 H2O + 1,2-Dihydroxy-1,2-dihydrophenylacetyl-CoA -> (3S)-3-Hydroxyadipyl-CoA + Acetyl-CoA + H+ + H2 in the cytosol. 1,2-Dihydroxy-1,2-dihydrophenylacetyl-CoA Hydratase/Isomerase/Ketothiolase complex, no gene assigned.

Fatty acid activation
- ATP + CoA + Hexadecanoate (n-C16:0) -> AMP + Palmitoyl-CoA (n-C16:0CoA) + Diphosphate in the cytosol. Fatty acid  CoA ligase  hexadecanoate (EC 6.2.1.3), encoded by WP_044086913.1.
- ATP + CoA + Octanoate (n-C8:0) -> AMP + Octanoyl-CoA (n-C8:0CoA) + Diphosphate in the cytosol. Fatty-acid--CoA ligase (octanoate) (EC 6.2.1.3), no gene assigned.

Fatty acid synthesis
- Decanoyl-ACP (n-C10:0ACP) + 3 H+ + Malonyl-[acyl-carrier protein] + 2 NADPH -> Acyl carrier protein + CO2 + Dodecanoyl-ACP (n-C12:0ACP) + H2O + 2 NADP+ in the cytosol. Fatty acid biosynthesis (n-C12:0), no gene assigned.

Phosphate and sulfur
- Methanesulfonate + O2 + Flavin mononucleotide reduced -> Formaldehyde + FMN + H+ + H2O + Sulfite in the cytosol. FmnRD dependent monooxygenase  methanesulfonate, no gene assigned.

Galactose metabolism
- Alpha-D-Galactose 1-phosphate + H+ + UTP <-> Diphosphate + UDPgalactose in the cytosol. Galactose 1 phosphate uridylyltransferase (EC 2.7.7.64), encoded by WP_044086484.1 or WP_044087553.1.
- H2O + Raffinose -> D-Galactose + Sucrose in the cytosol. Raffinose galactohydrolase (EC 3.2.1.22), encoded by WP_044086863.1.

Nitrogen metabolism
- L-Glutamate + H2O + NAD+ <-> 2-Oxoglutarate + 2 H+ + NADH + Ammonia in the cytosol. Glutamate dehydrogenase (NAD) (EC 1.4.1.3), no gene assigned.
- 3 Menaquinol 8 [cytosol] + 2 H+ [periplasm] + Nitrite [periplasm] -> 3 Menaquinone 8 [cytosol] + 2 H2O [periplasm] + Ammonium [periplasm]. Nitrite Reductase (Menaquinole-8, periplasm), no gene assigned.

Glucan Metabolism
- 3 H2O + Beta-1,3/1,4-glucan (Barley, n=4, Glc beta1->3,4 Glc) -> 4 D-Glucose in the cytosol. Glucan hydrolysis by beta-1,4- and beta-1,3 glucosidase, encoded by WP_044087443.1.
- 5 H2O + Beta-1,3/1,4-glucan (Barley, n=6, Glc beta1->3,4 Glc) -> 6 D-Glucose in the cytosol. Glucan hydrolysis by beta-1,4- and beta-1,3 glucosidase, encoded by WP_044087443.1.

Glutamate metabolism
- 2-Oxoglutarate + L-Glutamine + H+ + NADPH -> 2 L-Glutamate + NADP+ in the cytosol. Glutamate synthase (NADPH) (EC 1.4.1.13), encoded by WP_044086422.1 and WP_044086423.1.

Glyoxylate Metabolism
- ATP + (R)-Glycerate -> 3-Phospho-D-glycerate + ADP + H+ in the cytosol. Glycerate kinase (EC 2.7.1.31), encoded by WP_044087086.1.

Glyoxylate and dicarboxylate metabolism
- Glycolate + O2 -> Glyoxylate + Hydrogen peroxide in the cytosol. Glycolate oxidase (EC 1.1.3.15), no gene assigned.

Calvin cycle/Pentose phosphate pathway
- (R)-S-Lactoylglutathione <-> Reduced glutathione + Methylglyoxal in the cytosol. Glyoxalase I; Ni-dependent (EC 4.4.1.5), no gene assigned.

Butanoate metabolism
- CO2 + H2O <-> H+ + Bicarbonate in the cytosol. HCO3 equilibration reaction (EC 4.2.1.1), spontaneous (no gene).

Glycine, serine, alanine, and threonine metabolism
- L-Homoserine + NAD+ <-> L-Aspartate 4-semialdehyde + H+ + NADH in the cytosol. HSDx (EC 1.1.1.3), encoded by WP_044087626.1.
- L-Threonine -> Acetaldehyde + Glycine in the cytosol. Threonine aldolase (EC 4.1.2.5), encoded by WP_044087203.1.

Central Metabolism
- Myo-Inositol + NAD+ -> H+ + NADH + 2-Inosose in the cytosol. Inositol 2-dehydrogenase (EC 1.1.1.18), encoded by WP_044086500.1.

Laminarine Metabolism
- H2O + Laminaribiose -> 2 D-Glucose in the cytosol. Laminaribiase, encoded by WP_044087443.1.

ATP-driven transport
- ATP [cytosol] + H2O [cytosol] + L-Lysine [extracellular space] -> ADP [cytosol] + H+ [cytosol] + L-Lysine [cytosol] + Phosphate [cytosol]. L-lysine transport via ABC system (EC 3.6.3.21), encoded by WP_044087747.1.

Inositol phosphate metabolism
- D-Glucose 6-phosphate -> 1D-myo-Inositol 1-phosphate in the cytosol. Myo Inositol 1 phosphate synthase (EC 5.5.1.4), encoded by WP_044087673.1.

Inositol Metabolism
- CoA + Malonate semialdehyde + NAD+ -> Acetyl-CoA + CO2 + NADH in the cytosol. Methylmalonate-semialdehyde dehydrogenase (malonic semialdehyde) (EC 1.2.1.27), no gene assigned.

NAD Metabolism
- ATP + Deamino-NAD+ + L-Glutamine + H2O -> AMP + L-Glutamate + H+ + NAD+ + Diphosphate in the cytosol. Nicotinate-mononucleotide adenylyltransferase (EC 6.3.5.1), encoded by WP_044093264.1.

Nicotinate and nicotinamide metabolism
- H+ + Nicotinate + 5-Phospho-alpha-D-ribose 1-diphosphate -> Nicotinate D-ribonucleotide + Diphosphate in the cytosol. NAPRTase (EC 2.4.2.11), encoded by WP_044087093.1.

Channel-type facilitator
- Nitrite [cytosol] -> Nitrite [extracellular space]. Nitrite transport, extracellular, encoded by WP_052377564.1.

Other
- H+ + Ammonia <-> Ammonium in the cytosol. Ammomnium proton dissociation, spontaneous (no gene).

Biomass and maintenance functions
- ATP + H2O -> ADP + H+ + Phosphate in the cytosol. Nucleoside-triphosphatase (ATP) (EC 3.6.4.9), encoded by WP_044087436.1 or WP_081867365.1.
- ATP + H2O -> ADP + H+ + Phosphate in the cytosol. ATP maintenance requirement (EC 3.6.1.15, 3.6.1.3, 3.6.1.5), spontaneous (no gene).

Nitrite metabolism
- Nitrate + Reduced thioredoxin -> H2O + Nitrite + Oxidized thioredoxin in the cytosol. NTRARz, encoded by WP_044087469.1.

Amino Acid Metabolism
- Glyceraldehyde 3-phosphate + L-Glutamine + Alpha-D-Ribose 5-phosphate -> L-Glutamate + H+ + 3 H2O + Phosphate + Pyridoxal 5'-phosphate in the cytosol. Pyridoxal-5-phosphate synthase, no gene assigned.
- N2-Acetyl-L-ornithine + L-Glutamate <-> N-Acetyl-L-glutamate + Ornithine in the cytosol. Ornithine transacetylase (EC 2.3.1.35), encoded by WP_044086358.1.

TCA cycle
- ATP + Bicarbonate + Pyruvate -> ADP + H+ + Oxaloacetate + Phosphate in the cytosol. Pyruvate carboxylase (EC 6.4.1.1), encoded by WP_044086355.1.

Phenylalanine metabolism
- H2 + O2 + Phenylacetyl-CoA -> 1,2-Dihydroxy-1,2-dihydrophenylacetyl-CoA in the cytosol. Phenylacetyl-CoA oxygenase/reductase, no gene assigned.

Fatty Acid Metabolism
- H2O + Phosphatidylethanolamine (dihexadecanoyl, n-C16:0) -> 2-Acyl-sn-glycero-3-phosphoethanolamine (n-C16:0) + H+ + Hexadecanoate (n-C16:0) in the cytosol. PLIPA1E160 (EC 3.1.1.32), no gene assigned.
- H2O + Phosphatidylethanolamine (dioctadecanoyl, n-C18:0) -> 2-Acyl-sn-glycero-3-phosphoethanolamine (n-C18:0) + H+ + Octadecanoate (n-C18:0) in the cytosol. PLIPA1E180 (EC 3.1.1.32), no gene assigned.

Respiration
- ATP + Diphosphate -> ADP + Inorganic triphosphate in the cytosol. Polyphosphate kinase, encoded by WP_044087168.1.

CoA Biosynthesis
- D-4'-Phosphopantothenate + ATP + L-Cysteine -> N-((R)-4-Phosphopantothenoyl)-L-cysteine + AMP + H+ + Diphosphate in the cytosol. 4'-Phosphopantothenate:L-cysteine ligase (EC 6.3.2.5), no gene assigned.

Nucleotides and nucleic acids
- ATP + 2-(Formamido)-N1-(5-phospho-D-ribosyl)acetamidine -> ADP + 5-amino-1-(5-phospho-D-ribosyl)imidazole + H+ + Phosphate in the cytosol. Phosphoribosylaminoimidazole synthetase (EC 6.3.3.1), encoded by WP_044087550.1.

Histidine metabolism
- ATP + Alpha-D-Ribose 5-phosphate <-> AMP + H+ + 5-Phospho-alpha-D-ribose 1-diphosphate in the cytosol. Phosphoribosylpyrophosphate synthetase (EC 2.7.6.1), encoded by WP_044086324.1.

Raffinose Metabolism
- H2O + Raffinose -> D-Fructose + Melibiose in the cytosol. Raffinose hydrolyzing enzyme (EC 3.2.1.26), encoded by WP_044087055.1.

Alternate Carbon source
- H2O + Raffinose -> D-Fructose + Melibiose in the periplasm. Raffinose hydrolase (EC 3.2.1.26), encoded by WP_044087055.1.

Glycogen and sucrose metabolism
- D-Fructose 6-phosphate + UDPglucose -> H+ + Sucrose 6-phosphate + UDP in the cytosol. Sucrose phosphate synthase (EC 2.4.1.14), no gene assigned.

Oxidoreduction of electron transfer metabolites
- H+ + NADPH + Succinyl-CoA <-> CoA + NADP+ + Succinic semialdehyde in the cytosol. Succinyl-coA reductase (NADPH) (EC 1.2.1.76), no gene assigned.

Cofactor and Prosthetic Group Metabolism
- Hydrogen peroxide + Reduced thioredoxin -> 2 H2O + Oxidized thioredoxin in the cytosol. Hydrogen peroxide reductase (thioredoxin) (EC 1.11.1.16), encoded by WP_044086469.1 and WP_044087469.1.

Thiamine metabolism
- H2O + Thiamin -> 4-Amino-5-hydroxymethyl-2-methylpyrimidine + 4-Methyl-5-(2-hydroxyethyl)-thiazole + H+ in the cytosol. Thiaminase (EC 3.5.99.2), no gene assigned.

Tryptophan metabolism
- 2-Oxoglutarate + L-Tryptophan <-> L-Glutamate + Indolepyruvate in the cytosol. Tryptophan transaminase (EC 2.6.1.27), encoded by WP_044087138.1 or WP_081867337.1.